beta-Lactam resistance - Caldithrix abyssi
KEGG pathway caby01501
Organism: Caldithrix abyssi (Prokaryotes > Bacteria > Calditrichota > Caldithrix)
The steps and any description are KEGG's general ones. This genome's genes are matched to them by orthology.
Class: Human Diseases > Drug resistance: antimicrobial

The beta-lactam antibiotics are the most widely used group of antibiotics, which exert their effect by interfering with the structural crosslinking of peptidoglycans in bacterial cell walls. Over the past decades, a rapid increase in the number of beta-lactam-resistant clinical isolates is observed. Bacterial resistance to beta-lactam antibiotics can be achieved by any of the following strategies: producing inactivating enzymes called beta-lactamases, altering the beta-lactam targets of penicillin-binding proteins (PBPs), reducing transport of beta-lactams into the periplasmic space via changes in porins, and using the mechanisms for exclusion of beta-lactams by way of efflux pumps. Resistance may result from intrinsic properties of organisms, through gene mutations, and through plasmid- and transposon-specified genes.

## Interactions and regulation (reference wiring, genes placed by orthology)
beta-Lactam antibiotics inhibits Cabys_591 [mrcA], Cabys_451 [mrdA], ftsI and Cabys_1254 [acrA]/Cabys_2343 [acrA].
beta-Lactam antibiotics indirectly activates Cabys_1983 [ampG].

## Genes
Cabys_1254: RND family efflux transporter, MFP subunit [K03585]
Cabys_2343: RND family efflux transporter, MFP subunit [K03585]
ftsI (Cabys_1163): peptidoglycan synthetase FtsI [K03587; EC 3.4.16.4]
Cabys_591: penicillin-binding protein 1A [K05366; EC 2.4.99.28, 3.4.16.4]
Cabys_451: peptidoglycan glycosyltransferase [K05515; EC 3.4.16.4]
Cabys_1983: MFS transporter, PAT family, beta-lactamase induction signal transducer AmpG [K08218]
